Organism: Lolium perenne
Source: MapMan bin assignment (PLAZA 5.0)

Genes assigned to this bin (1):
- V3.Lp_chr4_0G29572

MapMan bin: Protein translocation > nucleus > nucleocytoplasmic transport > nuclear pore complex (NPC) > inner ring > scaffold nucleoporin (NUP155)
Identifier: 23.5.1.1.2.3
Parent bin: Protein translocation > nucleus > nucleocytoplasmic transport > nuclear pore complex (NPC) > inner ring
